Paraburkholderia_fungorum_MAG_01_testmultiplegenomes (TheMEMOLab/SalmonMicrobialGenomeAtlas_SMGA): Glycerophospholipid metabolism
Organism: Paraburkholderia fungorum
93 reactions and 13 genes.

1. 1-tetradecanoyl-sn-glycerol 3-phosphate O-acyltransferase (n-C14:0), EC 2.3.1.51
   1-tetradecanoyl-sn-glycerol 3-phosphate + Myristoyl-ACP (n-C14:0ACP) => acyl carrier protein + 1,2-ditetradecanoyl-sn-glycerol 3-phosphate  (cytosol)
   Genes: Paraburkholderia_fungorum_MAG_01__testmultiplegenomes.RAST.CDS.2293

2. hexadecanoyl-ACP[acyl-carrier-protein] transferase
   CoA + Palmitoyl-ACP (n-C16:0ACP) <=> acyl carrier protein + Palmitoyl-CoA (n-C16:0CoA)  (cytosol)
   Genes: Paraburkholderia_fungorum_MAG_01__testmultiplegenomes.RAST.CDS.489

3. stearyl-ACP[acyl-carrier-protein] transferase
   CoA + Octadecanoyl-ACP (n-C18:0ACP) <=> acyl carrier protein + Stearoyl-CoA (n-C18:0CoA)  (cytosol)
   Genes: Paraburkholderia_fungorum_MAG_01__testmultiplegenomes.RAST.CDS.489

4. tetradecanoyl-ACP[acyl-carrier-protein] transferase
   CoA + Myristoyl-ACP (n-C14:0ACP) <=> acyl carrier protein + Tetradecanoyl-CoA (n-C14:0CoA)  (cytosol)
   Genes: Paraburkholderia_fungorum_MAG_01__testmultiplegenomes.RAST.CDS.489

5. 1-octadec-7-enoyl-sn-glycerol 3-phosphate O-acyltransferase (n-C18:1), EC 2.3.1.51
   1-octadec-11-enoyl-sn-glycerol 3-phosphate + cis-octadec-11-enoyl-[acyl-carrier protein] (n-C18:1) => acyl carrier protein + 1,2-dioctadec-11-enoyl-sn-glycerol 3-phosphate  (cytosol)
   Genes: Paraburkholderia_fungorum_MAG_01__testmultiplegenomes.RAST.CDS.2293

6. diacylglycerol kinase (n-C18:0)
   1,2-Diacyl-sn-glycerol (dioctadecanoyl, n-C18:0) + ATP => ADP + H+ + 1,2-dioctadecanoyl-sn-glycerol 3-phosphate  (cytosol)

7. cardiolipin hydrolase periplasm n C18 0
   H+ + 1,2-dioctadecanoyl-sn-glycerol 3-phosphate + Phosphatidylglycerol (dioctadecanoyl, n-C18:0) => cardiolipin (tetraoctadecanoyl, n-C18:0) + H2O  (cytosol)

8. stearoyl-cardiolipin synthase
   2 Phosphatidylglycerol (dioctadecanoyl, n-C18:0) <=> cardiolipin (tetraoctadecanoyl, n-C18:0) + Glycerol  (cytosol)

9. Glycerol Kinase, EC 2.7.1.30
   ATP + Glycerol => ADP + Glycerol 3-phosphate + H+  (cytosol)
   Genes: Paraburkholderia_fungorum_MAG_01__testmultiplegenomes.RAST.CDS.2125

10. glycerol-3-phosphate acyltransferase (C12:0), EC 2.3.1.15
   Dodecanoyl-ACP (n-C12:0ACP) + Glycerol 3-phosphate => 1-acyl-sn-glycerol 3-phosphate(2-) + acyl carrier protein  (cytosol)
   Genes: Paraburkholderia_fungorum_MAG_01__testmultiplegenomes.RAST.CDS.1150 or Paraburkholderia_fungorum_MAG_01__testmultiplegenomes.RAST.CDS.487 or Paraburkholderia_fungorum_MAG_01__testmultiplegenomes.RAST.CDS.1151

11. Lysophospholipase L1 (2-acylglycerophosphotidate, n-C12:0)
   1-acyl-sn-glycerol 3-phosphate(2-) + H2O => laurate + Glycerol 3-phosphate + H+  (cytosol)
   Genes: Paraburkholderia_fungorum_MAG_01__testmultiplegenomes.RAST.CDS.1221

12. glycerol-3-phosphate acyltransferase (C14:1), EC 2.3.1.15
   Glycerol 3-phosphate + cis-tetradec-7-enoyl-[acyl-carrier protein] (n-C14:1) => 1-tetradec-7-enoyl-sn-glycerol 3-phosphate + acyl carrier protein  (cytosol)
   Genes: Paraburkholderia_fungorum_MAG_01__testmultiplegenomes.RAST.CDS.1150 or Paraburkholderia_fungorum_MAG_01__testmultiplegenomes.RAST.CDS.487 or Paraburkholderia_fungorum_MAG_01__testmultiplegenomes.RAST.CDS.1151

13. Lysophospholipase L1 (2-acylglycerophosphotidate, n-C14:1)
   1-tetradec-7-enoyl-sn-glycerol 3-phosphate + H2O => Glycerol 3-phosphate + H+ + tetradecenoate (n-C14:1)  (cytosol)
   Genes: Paraburkholderia_fungorum_MAG_01__testmultiplegenomes.RAST.CDS.1221

14. glycerol-3-phosphate acyltransferase (C16:0), EC 2.3.1.15
   Glycerol 3-phosphate + Palmitoyl-ACP (n-C16:0ACP) => 1-hexadecanoyl-sn-glycerol 3-phosphate + acyl carrier protein  (cytosol)
   Genes: Paraburkholderia_fungorum_MAG_01__testmultiplegenomes.RAST.CDS.1151 or Paraburkholderia_fungorum_MAG_01__testmultiplegenomes.RAST.CDS.1150 or Paraburkholderia_fungorum_MAG_01__testmultiplegenomes.RAST.CDS.487

15. Lysophospholipase L1 (2-acylglycerophosphotidate, n-C16:0)
   1-hexadecanoyl-sn-glycerol 3-phosphate + H2O => Glycerol 3-phosphate + H+ + Hexadecanoate (n-C16:0)  (cytosol)
   Genes: Paraburkholderia_fungorum_MAG_01__testmultiplegenomes.RAST.CDS.1221

16. Glycerol-3-Phosphate Dehydrogenase (NAD), EC 1.1.1.8, 1.1.1.94
   Glycerol 3-phosphate + NAD+ <=> Dihydroxyacetone phosphate + H+ + NADH  (cytosol)
   Genes: Paraburkholderia_fungorum_MAG_01__testmultiplegenomes.RAST.CDS.2373

17. glycerol-3-phosphate dehydrogenase (NADP), EC 1.1.1.94
   Glycerol 3-phosphate + NADP+ => Dihydroxyacetone phosphate + H+ + NADPH  (cytosol)
   Genes: Paraburkholderia_fungorum_MAG_01__testmultiplegenomes.RAST.CDS.2373

18. glycerol-3-phosphate dehydrogenase (ubiquinone-8)
   Glycerol 3-phosphate + Ubiquinone-8 => Dihydroxyacetone phosphate + Ubiquinol-8  (cytosol)
   Genes: Paraburkholderia_fungorum_MAG_01__testmultiplegenomes.RAST.CDS.2127

19. glycerol-3-phosphate dehydrogenase (menaquinone-8)
   Glycerol 3-phosphate + Menaquinone 8 => Dihydroxyacetone phosphate + Menaquinol 8  (cytosol)
   Genes: Paraburkholderia_fungorum_MAG_01__testmultiplegenomes.RAST.CDS.2127

20. glycerol-3-phosphate dehydrogenase (demethylmenaquinone-8), EC 1.1.99.5
   2-Demethylmenaquinone 8 + Glycerol 3-phosphate => 2-Demethylmenaquinol 8 + Dihydroxyacetone phosphate  (cytosol)
   Genes: Paraburkholderia_fungorum_MAG_01__testmultiplegenomes.RAST.CDS.2127

21. glycerol 3 phosphate dehydrogenase FAD irreversible
   FAD + Glycerol 3-phosphate => Dihydroxyacetone phosphate + FADH2  (cytosol)
   Genes: Paraburkholderia_fungorum_MAG_01__testmultiplegenomes.RAST.CDS.2127

22. Phosphatidylglycerol synthase (n-C12:0), EC 2.7.8.5
   CDP-1,2-didodecanoylglycerol + Glycerol 3-phosphate => CMP + H+ + Phosphatidylglycerophosphate (didodecanoyl, n-C12:0)  (cytosol)
   Genes: Paraburkholderia_fungorum_MAG_01__testmultiplegenomes.RAST.CDS.465

23. phosphatidylglycerol phosphate phosphatase (n-C14:0), EC 3.1.3.27
   H2O + Phosphatidylglycerophosphate (didodecanoyl, n-C12:0) => Phosphatidylglycerol (didodecanoyl, n-C12:0) + phosphate  (cytosol)
   Genes: Paraburkholderia_fungorum_MAG_01__testmultiplegenomes.RAST.CDS.2043

24. Phosphatidylglycerol synthase (n-C14:0)
   CDP-1,2-ditetradecanoylglycerol + Glycerol 3-phosphate => CMP + H+ + Phosphatidylglycerophosphate (ditetradecanoyl, n-C14:0)  (cytosol)
   Genes: Paraburkholderia_fungorum_MAG_01__testmultiplegenomes.RAST.CDS.465

25. phosphatidylglycerol phosphate phosphatase (n-C14:0)
   H2O + Phosphatidylglycerophosphate (ditetradecanoyl, n-C14:0) => Phosphatidylglycerol (ditetradecanoyl, n-C14:0) + phosphate  (cytosol)
   Genes: Paraburkholderia_fungorum_MAG_01__testmultiplegenomes.RAST.CDS.2043

26. Phosphatidylglycerol synthase (n-C14:1)
   CDP-1,2-ditetradec-7-enoylglycerol + Glycerol 3-phosphate => CMP + H+ + Phosphatidylglycerophosphate (ditetradec-7-enoyl, n-C14:1)  (cytosol)
   Genes: Paraburkholderia_fungorum_MAG_01__testmultiplegenomes.RAST.CDS.465

27. phosphatidylglycerol phosphate phosphatase (n-C14:1)
   H2O + Phosphatidylglycerophosphate (ditetradec-7-enoyl, n-C14:1) => Phosphatidylglycerol (ditetradec-7-enoyl, n-C14:1) + phosphate  (cytosol)
   Genes: Paraburkholderia_fungorum_MAG_01__testmultiplegenomes.RAST.CDS.2043

28. Phosphatidylglycerol synthase (n-C16:0), EC 2.7.8.5
   CDP-1,2-dihexadecanoylglycerol + Glycerol 3-phosphate => CMP + H+ + Phosphatidylglycerophosphate (dihexadecanoyl, n-C16:0)  (cytosol)
   Genes: Paraburkholderia_fungorum_MAG_01__testmultiplegenomes.RAST.CDS.465

29. phosphatidylglycerol phosphate phosphatase (n-C16:0), EC 3.1.3.27
   H2O + Phosphatidylglycerophosphate (dihexadecanoyl, n-C16:0) => Phosphatidylglycerol (dihexadecanoyl, n-C16:0) + phosphate  (cytosol)
   Genes: Paraburkholderia_fungorum_MAG_01__testmultiplegenomes.RAST.CDS.2043

30. Phosphatidylglycerol synthase (n-C16:1), EC 2.7.8.5
   CDP-1,2-dihexadec-9-enoylglycerol + Glycerol 3-phosphate => CMP + H+ + Phosphatidylglycerophosphate (dihexadec-9-enoyl, n-C16:1)  (cytosol)
   Genes: Paraburkholderia_fungorum_MAG_01__testmultiplegenomes.RAST.CDS.465

31. phosphatidylglycerol phosphate phosphatase (n-C16:1), EC 3.1.3.27
   H2O + Phosphatidylglycerophosphate (dihexadec-9-enoyl, n-C16:1) => Phosphatidylglycerol (dihexadec-9-enoyl, n-C16:1) + phosphate  (cytosol)
   Genes: Paraburkholderia_fungorum_MAG_01__testmultiplegenomes.RAST.CDS.2043

32. Phosphatidylglycerol synthase (n-C18:0), EC 2.7.8.5
   CDP-1,2-dioctadecanoylglycerol + Glycerol 3-phosphate => CMP + H+ + Phosphatidylglycerophosphate (dioctadecanoyl, n-C18:0)  (cytosol)
   Genes: Paraburkholderia_fungorum_MAG_01__testmultiplegenomes.RAST.CDS.465

33. phosphatidylglycerol phosphate phosphatase (n-C18:0), EC 3.1.3.27
   H2O + Phosphatidylglycerophosphate (dioctadecanoyl, n-C18:0) => Phosphatidylglycerol (dioctadecanoyl, n-C18:0) + phosphate  (cytosol)
   Genes: Paraburkholderia_fungorum_MAG_01__testmultiplegenomes.RAST.CDS.2043

34. Phosphatidylglycerol synthase (n-C18:1), EC 2.7.8.5
   CDP-1,2-dioctadec-11-enoylglycerol + Glycerol 3-phosphate => CMP + H+ + Phosphatidylglycerophosphate (dioctadec-11-enoyl, n-C18:1)  (cytosol)
   Genes: Paraburkholderia_fungorum_MAG_01__testmultiplegenomes.RAST.CDS.465

35. phosphatidylglycerol phosphate phosphatase (n-C18:1), EC 3.1.3.27
   H2O + Phosphatidylglycerophosphate (dioctadec-11-enoyl, n-C18:1) => Phosphatidylglycerol (dioctadec-11-enoyl, n-C18:1) + phosphate  (cytosol)
   Genes: Paraburkholderia_fungorum_MAG_01__testmultiplegenomes.RAST.CDS.2043

36. anteisopentadecanoyl-CDPdiacylglycerolsn-glycerol-3-phosphate 3-phosphatidyltransferase
   CDP-1,2-dianteisopentadecanoylglycerol (12-methyl-tetradecanoyl, anteiso-C15) + Glycerol 3-phosphate => CMP + H+ + Phosphatidylglycerophosphate (12-methyl-tetradecanoyl, anteiso-C15)  (cytosol)
   Genes: Paraburkholderia_fungorum_MAG_01__testmultiplegenomes.RAST.CDS.465

37. anteisopentadecanoyl-Phosphatidylglycerophosphate phosphohydrolase
   H2O + Phosphatidylglycerophosphate (12-methyl-tetradecanoyl, anteiso-C15) => Phosphatidylglycerol (12-methyl-tetradecanoyl, anteiso-C15) + phosphate  (cytosol)
   Genes: Paraburkholderia_fungorum_MAG_01__testmultiplegenomes.RAST.CDS.2043

38. anteisoheptadecanoyl-CDPdiacylglycerolsn-glycerol-3-phosphate 3-phosphatidyltransferase
   CDP-1,2-dianteisoheptadecanoylglycerol (14-methyl-hexadecanoyl, anteiso-C17) + Glycerol 3-phosphate => CMP + H+ + Phosphatidylglycerophosphate (14-methyl-hexadecanoyl, anteiso-C17)  (cytosol)
   Genes: Paraburkholderia_fungorum_MAG_01__testmultiplegenomes.RAST.CDS.465

39. anteisoheptadecanoyl-Phosphatidylglycerophosphate phosphohydrolase
   H2O + Phosphatidylglycerophosphate (14-methyl-hexadecanoyl, anteiso-C17) => Phosphatidylglycerol (14-methyl-hexadecanoyl, anteiso-C17) + phosphate  (cytosol)
   Genes: Paraburkholderia_fungorum_MAG_01__testmultiplegenomes.RAST.CDS.2043

40. isotetradecanoyl-CDPdiacylglycerolsn-glycerol-3-phosphate 3-phosphatidyltransferase
   CDP-1,2-diisotetradecanoylglycerol (12-methyl-tridecanoyl, iso-C14) + Glycerol 3-phosphate => CMP + H+ + Phosphatidylglycerophosphate (12-methyltridecanoyl, iso-C14)  (cytosol)
   Genes: Paraburkholderia_fungorum_MAG_01__testmultiplegenomes.RAST.CDS.465

41. isotetradecanoyl-Phosphatidylglycerophosphate phosphohydrolase
   H2O + Phosphatidylglycerophosphate (12-methyltridecanoyl, iso-C14) => Phosphatidylglycerol (12-methyltridecanoyl, iso-C14) + phosphate  (cytosol)
   Genes: Paraburkholderia_fungorum_MAG_01__testmultiplegenomes.RAST.CDS.2043

42. isopentadecanoyl-CDPdiacylglycerolsn-glycerol-3-phosphate 3-phosphatidyltransferase
   CDP-1,2-diisopentadecanoylglycerol (13-methyl-tetradecanoyl, iso-C15) + Glycerol 3-phosphate => CMP + H+ + Phosphatidylglycerophosphate (13-methyltetradecanoyl, iso-C15)  (cytosol)
   Genes: Paraburkholderia_fungorum_MAG_01__testmultiplegenomes.RAST.CDS.465

43. isopentadecanoyl-Phosphatidylglycerophosphate phosphohydrolase
   H2O + Phosphatidylglycerophosphate (13-methyltetradecanoyl, iso-C15) => Phosphatidylglycerol (13-methyltetradecanoyl, iso-C15) + phosphate  (cytosol)
   Genes: Paraburkholderia_fungorum_MAG_01__testmultiplegenomes.RAST.CDS.2043

44. isohexadecanoyl-CDPdiacylglycerolsn-glycerol-3-phosphate 3-phosphatidyltransferase
   CDP-1,2-diisohexadecanoylglycerol (14-methyl-pentadecanoyl, iso-C16) + Glycerol 3-phosphate => CMP + H+ + Phosphatidylglycerophosphate (14-methylpentadecanoyl, iso-C16)  (cytosol)
   Genes: Paraburkholderia_fungorum_MAG_01__testmultiplegenomes.RAST.CDS.465

45. isohexadecanoyl-Phosphatidylglycerophosphate phosphohydrolase
   H2O + Phosphatidylglycerophosphate (14-methylpentadecanoyl, iso-C16) => Phosphatidylglycerol (14-methylpentadecanoyl, iso-C16) + phosphate  (cytosol)
   Genes: Paraburkholderia_fungorum_MAG_01__testmultiplegenomes.RAST.CDS.2043

46. isoheptadecanoyl-CDPdiacylglycerolsn-glycerol-3-phosphate 3-phosphatidyltransferase
   CDP-1,2-diisoheptadecanoylglycerol (15-methyl-hexadecanoyl, iso-C17) + Glycerol 3-phosphate => CMP + H+ + Phosphatidylglycerophosphate (15-methyl-hexadecanoyl, iso-C17)  (cytosol)
   Genes: Paraburkholderia_fungorum_MAG_01__testmultiplegenomes.RAST.CDS.465

47. isoheptadecanoyl-Phosphatidylglycerophosphate phosphohydrolase
   H2O + Phosphatidylglycerophosphate (15-methyl-hexadecanoyl, iso-C17) => Phosphatidylglycerol (15-methyl-hexadecanoyl, iso-C17) + phosphate  (cytosol)
   Genes: Paraburkholderia_fungorum_MAG_01__testmultiplegenomes.RAST.CDS.2043

48. CDP-diacylglycerol synthetase (n-C18:0), EC 2.7.7.41
   CTP + H+ + 1,2-dioctadecanoyl-sn-glycerol 3-phosphate => CDP-1,2-dioctadecanoylglycerol + Diphosphate  (cytosol)

49. CDP-Diacylglycerol pyrophostatase (n-C18:0), EC 3.6.1.26
   CDP-1,2-dioctadecanoylglycerol + H2O => CMP + 2 H+ + 1,2-dioctadecanoyl-sn-glycerol 3-phosphate  (cytosol)

50. Phosphatidylserine syntase (n-C18:0), EC 2.7.8.8
   CDP-1,2-dioctadecanoylglycerol + L-serine => CMP + H+ + phosphatidylserine (dioctadecanoyl, n-C18:0)  (cytosol)

51. Phosphatidylserine decarboxylase (n-C18:0), EC 4.1.1.65
   H+ + phosphatidylserine (dioctadecanoyl, n-C18:0) => CO2 + phosphatidylethanolamine (dioctadecanoyl, n-C18:0)  (cytosol)

52. Glycerophosphodiester Phosphodiesterase (Glycerophosphocholine), EC 3.1.4.2, 3.1.4.46
   sn-Glycero-3-phosphocholine + H2O => Choline + Glycerol 3-phosphate + H+  (cytosol)
   Genes: Paraburkholderia_fungorum_MAG_01__testmultiplegenomes.RAST.CDS.2399

53. Glycerophosphodiester phosphodiesterase (Glycerophosphoserine), EC 3.1.4.46
   Glycerophosphoserine + H2O => Glycerol 3-phosphate + H+ + L-serine  (cytosol)
   Genes: Paraburkholderia_fungorum_MAG_01__testmultiplegenomes.RAST.CDS.2399

54. Lysophospholipase L1 (2-acylglycerophosphotidate, n-C14:0)
   1-tetradecanoyl-sn-glycerol 3-phosphate + H2O => Glycerol 3-phosphate + H+ + tetradecanoate (n-C14:0)  (cytosol)
   Genes: Paraburkholderia_fungorum_MAG_01__testmultiplegenomes.RAST.CDS.1221

55. Lysophospholipase L1 (2-acylglycerophosphotidate, n-C16:1)
   1-hexadec-9-enoyl-sn-glycerol 3-phosphate + H2O => Glycerol 3-phosphate + H+ + Hexadecenoate (n-C16:1)  (cytosol)
   Genes: Paraburkholderia_fungorum_MAG_01__testmultiplegenomes.RAST.CDS.1221

56. Lysophospholipase L1 (2-acylglycerophosphotidate, n-C18:0)
   1-octadecanoyl-sn-glycerol 3-phosphate + H2O => Glycerol 3-phosphate + H+ + octadecanoate (n-C18:0)  (cytosol)
   Genes: Paraburkholderia_fungorum_MAG_01__testmultiplegenomes.RAST.CDS.1221

57. Lysophospholipase L1 (2-acylglycerophosphotidate, n-C18:1)
   1-octadec-11-enoyl-sn-glycerol 3-phosphate + H2O => Glycerol 3-phosphate + H+ + octadecenoate (n-C18:1)  (cytosol)
   Genes: Paraburkholderia_fungorum_MAG_01__testmultiplegenomes.RAST.CDS.1221

58. Lysophospholipase L1 (2-acylglycerophosphoethanolamine, n-C12:0)
   1-Acyl-sn-glycero-3-phosphoethanolamine (n-C12:0) + H2O => laurate + sn-Glycero-3-phosphoethanolamine + H+  (cytosol)
   Genes: Paraburkholderia_fungorum_MAG_01__testmultiplegenomes.RAST.CDS.1221

59. Glycerophosphodiester phosphodiesterase (Glycerophosphoethanolamine), EC 3.1.4.2, 3.1.4.46
   sn-Glycero-3-phosphoethanolamine + H2O => Ethanolamine + Glycerol 3-phosphate + H+  (cytosol)
   Genes: Paraburkholderia_fungorum_MAG_01__testmultiplegenomes.RAST.CDS.2399

60. Lysophospholipase L1 (2-acylglycerophosphoethanolamine, n-C14:0)
   1-Acyl-sn-glycero-3-phosphoethanolamine (n-C14:0) + H2O => sn-Glycero-3-phosphoethanolamine + H+ + tetradecanoate (n-C14:0)  (cytosol)
   Genes: Paraburkholderia_fungorum_MAG_01__testmultiplegenomes.RAST.CDS.1221

61. Lysophospholipase L1 (2-acylglycerophosphoethanolamine, n-C14:1)
   1-Acyl-sn-glycero-3-phosphoethanolamine (n-C14:1) + H2O => sn-Glycero-3-phosphoethanolamine + H+ + tetradecenoate (n-C14:1)  (cytosol)
   Genes: Paraburkholderia_fungorum_MAG_01__testmultiplegenomes.RAST.CDS.1221

62. Lysophospholipase L1 (2-acylglycerophosphoethanolamine, n-C16:0)
   1-Acyl-sn-glycero-3-phosphoethanolamine (n-C16:0) + H2O => sn-Glycero-3-phosphoethanolamine + H+ + Hexadecanoate (n-C16:0)  (cytosol)
   Genes: Paraburkholderia_fungorum_MAG_01__testmultiplegenomes.RAST.CDS.1221

63. Lysophospholipase L1 (2-acylglycerophosphoethanolamine, n-C16:1)
   1-Acyl-sn-glycero-3-phosphoethanolamine (n-C16:1) + H2O => sn-Glycero-3-phosphoethanolamine + H+ + Hexadecenoate (n-C16:1)  (cytosol)
   Genes: Paraburkholderia_fungorum_MAG_01__testmultiplegenomes.RAST.CDS.1221

64. Lysophospholipase L1 (2-acylglycerophosphoglycerol, n-C12:0)
   1-Acyl-sn-glycero-3-phosphoglycerol (n-C12:0) + H2O => laurate + Glycerophosphoglycerol + H+  (cytosol)
   Genes: Paraburkholderia_fungorum_MAG_01__testmultiplegenomes.RAST.CDS.1221

65. Glycerophosphodiester phosphodiesterase (Glycerophosphoglycerol), EC 3.1.4.46
   Glycerophosphoglycerol + H2O => Glycerol 3-phosphate + Glycerol + H+  (cytosol)
   Genes: Paraburkholderia_fungorum_MAG_01__testmultiplegenomes.RAST.CDS.2399

66. Lysophospholipase L1 (2-acylglycerophosphoglycerol, n-C14:0)
   1-Acyl-sn-glycero-3-phosphoglycerol (n-C14:0) + H2O => Glycerophosphoglycerol + H+ + tetradecanoate (n-C14:0)  (cytosol)
   Genes: Paraburkholderia_fungorum_MAG_01__testmultiplegenomes.RAST.CDS.1221

67. Lysophospholipase L1 (2-acylglycerophosphoglycerol, n-C14:1)
   1-Acyl-sn-glycero-3-phosphoglycerol (n-C14:1) + H2O => Glycerophosphoglycerol + H+ + tetradecenoate (n-C14:1)  (cytosol)
   Genes: Paraburkholderia_fungorum_MAG_01__testmultiplegenomes.RAST.CDS.1221

68. Lysophospholipase L1 (2-acylglycerophosphoglycerol, n-C16:0)
   1-Acyl-sn-glycero-3-phosphoglycerol (n-C16:0) + H2O => Glycerophosphoglycerol + H+ + Hexadecanoate (n-C16:0)  (cytosol)
   Genes: Paraburkholderia_fungorum_MAG_01__testmultiplegenomes.RAST.CDS.1221

69. Lysophospholipase L1 (2-acylglycerophosphoglycerol, n-C16:1)
   1-Acyl-sn-glycero-3-phosphoglycerol (n-C16:1) + H2O => Glycerophosphoglycerol + H+ + Hexadecenoate (n-C16:1)  (cytosol)
   Genes: Paraburkholderia_fungorum_MAG_01__testmultiplegenomes.RAST.CDS.1221

70. Lysophospholipase L1 (2-acylglycerophosphoglycerol, n-C18:0)
   1-Acyl-sn-glycero-3-phosphoglycerol (n-C18:0) + H2O => Glycerophosphoglycerol + H+ + octadecanoate (n-C18:0)  (cytosol)
   Genes: Paraburkholderia_fungorum_MAG_01__testmultiplegenomes.RAST.CDS.1221

71. Lysophospholipase L1 (2-acylglycerophosphoglycerol, n-C18:1)
   1-Acyl-sn-glycero-3-phosphoglycerol (n-C18:1) + H2O => Glycerophosphoglycerol + H+ + octadecenoate (n-C18:1)  (cytosol)
   Genes: Paraburkholderia_fungorum_MAG_01__testmultiplegenomes.RAST.CDS.1221

72. Lysophospholipase L2 (2-acylglycerophosphotidate, n-C12:0), EC 3.1.1.5
   2-dodecanoyl-sn-glycerol 3-phosphate + H2O => laurate + Glycerol 3-phosphate + 2 H+  (cytosol)
   Genes: Paraburkholderia_fungorum_MAG_01__testmultiplegenomes.RAST.CDS.1221

73. Lysophospholipase L2 (2-acylglycerophosphotidate, n-C14:0), EC 3.1.1.5
   2-tetradecanoyl-sn-glycerol 3-phosphate + H2O => Glycerol 3-phosphate + 2 H+ + tetradecanoate (n-C14:0)  (cytosol)
   Genes: Paraburkholderia_fungorum_MAG_01__testmultiplegenomes.RAST.CDS.1221

74. Lysophospholipase L2 (2-acylglycerophosphotidate, n-C14:1), EC 3.1.1.5
   2-tetradec-7-enoyl-sn-glycerol 3-phosphate + H2O => Glycerol 3-phosphate + 2 H+ + tetradecenoate (n-C14:1)  (cytosol)
   Genes: Paraburkholderia_fungorum_MAG_01__testmultiplegenomes.RAST.CDS.1221

75. Lysophospholipase L2 (2-acylglycerophosphotidate, n-C16:0), EC 3.1.1.5
   2-hexadecanoyl-sn-glycerol 3-phosphate + H2O => Glycerol 3-phosphate + 2 H+ + Hexadecanoate (n-C16:0)  (cytosol)
   Genes: Paraburkholderia_fungorum_MAG_01__testmultiplegenomes.RAST.CDS.1221

76. Lysophospholipase L2 (2-acylglycerophosphotidate, n-C16:1)
   2-hexadec-9-enoyl-sn-glycerol 3-phosphate + H2O => Glycerol 3-phosphate + 2 H+ + Hexadecenoate (n-C16:1)  (cytosol)
   Genes: Paraburkholderia_fungorum_MAG_01__testmultiplegenomes.RAST.CDS.1221

77. Lysophospholipase L2 (2-acylglycerophosphotidate, n-C18:0), EC 3.1.1.5
   2-octadecanoyl-sn-glycerol 3-phosphate + H2O => Glycerol 3-phosphate + 2 H+ + octadecanoate (n-C18:0)  (cytosol)
   Genes: Paraburkholderia_fungorum_MAG_01__testmultiplegenomes.RAST.CDS.1221

78. Lysophospholipase L2 (2-acylglycerophosphotidate, n-C18:1)
   2-octadec-11-enoyl-sn-glycerol 3-phosphate + H2O => Glycerol 3-phosphate + 2 H+ + octadecenoate (n-C18:1)  (cytosol)
   Genes: Paraburkholderia_fungorum_MAG_01__testmultiplegenomes.RAST.CDS.1221

79. Lysophospholipase L2 (2-acylglycerophosphoethanolamine, n-C12:0)
   2-Acyl-sn-glycero-3-phosphoethanolamine (n-C12:0) + H2O => laurate + sn-Glycero-3-phosphoethanolamine + H+  (cytosol)
   Genes: Paraburkholderia_fungorum_MAG_01__testmultiplegenomes.RAST.CDS.1221

80. Lysophospholipase L2 (2-acylglycerophosphoethanolamine, n-C14:0)
   2-Acyl-sn-glycero-3-phosphoethanolamine (n-C14:0) + H2O => sn-Glycero-3-phosphoethanolamine + H+ + tetradecanoate (n-C14:0)  (cytosol)
   Genes: Paraburkholderia_fungorum_MAG_01__testmultiplegenomes.RAST.CDS.1221

81. Lysophospholipase L2 (2-acylglycerophosphoethanolamine, n-C14:1)
   2-Acyl-sn-glycero-3-phosphoethanolamine (n-C14:1) + H2O => sn-Glycero-3-phosphoethanolamine + H+ + tetradecenoate (n-C14:1)  (cytosol)
   Genes: Paraburkholderia_fungorum_MAG_01__testmultiplegenomes.RAST.CDS.1221

82. Lysophospholipase L2 (2-acylglycerophosphoethanolamine, n-C16:0), EC 3.1.1.5
   2-Acyl-sn-glycero-3-phosphoethanolamine (n-C16:0) + H2O => sn-Glycero-3-phosphoethanolamine + H+ + Hexadecanoate (n-C16:0)  (cytosol)
   Genes: Paraburkholderia_fungorum_MAG_01__testmultiplegenomes.RAST.CDS.1221

83. Lysophospholipase L2 (2-acylglycerophosphoethanolamine, n-C16:1)
   2-Acyl-sn-glycero-3-phosphoethanolamine (n-C16:1) + H2O => sn-Glycero-3-phosphoethanolamine + H+ + Hexadecenoate (n-C16:1)  (cytosol)
   Genes: Paraburkholderia_fungorum_MAG_01__testmultiplegenomes.RAST.CDS.1221

84. Lysophospholipase L2 (2-acylglycerophosphoethanolamine, n-C18:0), EC 3.1.1.5
   2-Acyl-sn-glycero-3-phosphoethanolamine (n-C18:0) + H2O => sn-Glycero-3-phosphoethanolamine + H+ + octadecanoate (n-C18:0)  (cytosol)
   Genes: Paraburkholderia_fungorum_MAG_01__testmultiplegenomes.RAST.CDS.1221

85. Lysophospholipase L2 (2-acylglycerophosphoethanolamine, n-C18:1)
   2-Acyl-sn-glycero-3-phosphoethanolamine (n-C18:1) + H2O => sn-Glycero-3-phosphoethanolamine + H+ + octadecenoate (n-C18:1)  (cytosol)
   Genes: Paraburkholderia_fungorum_MAG_01__testmultiplegenomes.RAST.CDS.1221

86. Lysophospholipase L2 (2-acylglycerophosphoglycerol, n-C12:0)
   2-Acyl-sn-glycero-3-phosphoglycerol (n-C12:0) + H2O => laurate + Glycerophosphoglycerol + H+  (cytosol)
   Genes: Paraburkholderia_fungorum_MAG_01__testmultiplegenomes.RAST.CDS.1221

87. Lysophospholipase L2 (2-acylglycerophosphoglycerol, n-C14:0)
   2-Acyl-sn-glycero-3-phosphoglycerol (n-C14:0) + H2O => Glycerophosphoglycerol + H+ + tetradecanoate (n-C14:0)  (cytosol)
   Genes: Paraburkholderia_fungorum_MAG_01__testmultiplegenomes.RAST.CDS.1221

88. Lysophospholipase L2 (2-acylglycerophosphoglycerol, n-C14:1)
   2-Acyl-sn-glycero-3-phosphoglycerol (n-C14:1) + H2O => Glycerophosphoglycerol + H+ + tetradecenoate (n-C14:1)  (cytosol)
   Genes: Paraburkholderia_fungorum_MAG_01__testmultiplegenomes.RAST.CDS.1221

89. Lysophospholipase L2 (2-acylglycerophosphoglycerol, n-C16:0)
   2-Acyl-sn-glycero-3-phosphoglycerol (n-C16:0) + H2O => Glycerophosphoglycerol + H+ + Hexadecanoate (n-C16:0)  (cytosol)
   Genes: Paraburkholderia_fungorum_MAG_01__testmultiplegenomes.RAST.CDS.1221

90. Lysophospholipase L2 (2-acylglycerophosphoglycerol, n-C16:1)
   2-Acyl-sn-glycero-3-phosphoglycerol (n-C16:1) + H2O => Glycerophosphoglycerol + H+ + Hexadecenoate (n-C16:1)  (cytosol)
   Genes: Paraburkholderia_fungorum_MAG_01__testmultiplegenomes.RAST.CDS.1221

91. Lysophospholipase L2 (2-acylglycerophosphoglycerol, n-C18:0)
   2-Acyl-sn-glycero-3-phosphoglycerol (n-C18:0) + H2O => Glycerophosphoglycerol + H+ + octadecanoate (n-C18:0)  (cytosol)
   Genes: Paraburkholderia_fungorum_MAG_01__testmultiplegenomes.RAST.CDS.1221

92. Lysophospholipase L2 (2-acylglycerophosphoglycerol, n-C18:1)
   2-Acyl-sn-glycero-3-phosphoglycerol (n-C18:1) + H2O => Glycerophosphoglycerol + H+ + octadecenoate (n-C18:1)  (cytosol)
   Genes: Paraburkholderia_fungorum_MAG_01__testmultiplegenomes.RAST.CDS.1221

93. Malonyl-ACP synthase
   Acetoacetyl-ACP + CO2 + CoA => Acetyl-CoA + H+ + Malonyl-[acyl-carrier protein]  (cytosol)
   Genes: Paraburkholderia_fungorum_MAG_01__testmultiplegenomes.RAST.CDS.490